Pathway: O-Antigen repeat unit biosynthesis - Dialister pneumosintes
KEGG pathway dpn00542
Organism: Dialister pneumosintes (Prokaryotes > Bacteria > other Bacillota > Dialister)
Genes are placed on KEGG's reference pathway by orthology. The organism may not use every step.
Class: Metabolism > Glycan biosynthesis and metabolism

[Genes]
- BCB69_00345: undecaprenyl-phosphate alpha-N-acetylglucosaminyl 1-phosphate transferase [K02851; EC 2.7.8.33, 2.7.8.35]
